A KEGG organism pathway
Organism: Tropheryma whipplei Twist (Prokaryotes > Bacteria > Actinomycetota > Tropheryma)
Genes are placed on KEGG's reference pathway by orthology. The organism may not use every step.

## Reaction sequence 1
1) D-Glucose 1-phosphate => dTDP-glucose. dTTP + D-Glucose 1-phosphate <=> Diphosphate + dTDP-glucose (R02328, EC 2.7.7.24). Catalysed by glucose-1-phosphate thymidylyltransferase: rmlA (TWT_032).
2) dTDP-glucose => dTDP-4-oxo-6-deoxy-D-glucose. dTDP-glucose <=> dTDP-4-oxo-6-deoxy-D-glucose + H2O (R06513, EC 4.2.1.46). Catalysed by dTDP-glucose 4,6-dehydratase: rmlB (TWT_030).
3) dTDP-4-oxo-6-deoxy-D-glucose <=> dTDP-4-dehydro-beta-L-rhamnose (R06514, EC 5.1.3.13). Catalysed by dTDP-4-dehydrorhamnose 3,5-epimerase: rmlC (TWT_031).
4) dTDP-4-dehydro-beta-L-rhamnose => dTDP-L-rhamnose. dTDP-L-rhamnose + NADP+ <=> dTDP-4-dehydro-beta-L-rhamnose + NADPH + H+ (R02777, EC 1.1.1.133). Catalysed by dTDP-4-dehydrorhamnose reductase: rmlD (TWT_029).

## Further reactions
  D-Glucose => D-Glucose 6-phosphate. ATP + D-Glucose <=> ADP + D-Glucose 6-phosphate (R00299, EC 2.7.1.2). Catalysed by glucokinase: glkA (TWT_213).

Name of this pathway: Streptomycin biosynthesis - Tropheryma whipplei Twist
KEGG pathway twh00521
Class: Metabolism > Biosynthesis of other secondary metabolites

Streptomycin is an aminocyclitol-aminoglycoside antibiotic produced by Streptomyces griseus. Streptomycin consists of aminocyclitol (streptidine), 6-deoxyhexose (streptose), and N-methyl-L-glucosamine moieties, which are formed by independent biosynthetic pathways. All of the moieties are derived from D-glucose. The streptidine moiety is synthesized via myo-inositol, which is then oxidized at C-1 and transaminated to give scyllo-inosamine. After phosphorylation, the compound is transamidinated by arginine. The same procedure is repeated at the C-3 position. The streptose moiety is made from D-glucose via a dTDP-glucose pathway. The exact biosynthetic route for the N-methyl-L-glucosamine moiety is unknown, though the biosynthetic gene cluster have been proposed.

## Modules complete in this genome
  dTDP-L-Rha biosynthesis, Glc-1P => dTDP-L-Rha (M00793)
